Pathway: Thiamine metabolism - Dietzia psychralcaliphila
KEGG pathway dpc00730
Organism: Dietzia psychralcaliphila (Prokaryotes > Bacteria > Actinomycetota > Dietzia)
Derived from the reference map by orthology, which does not show that the pathway is active here.
Class: Metabolism > Metabolism of cofactors and vitamins

Thiamine salvage pathway, HMP/HET => TMP (module M00899, complete in this genome):
1) 5-(2-Hydroxyethyl)-4-methylthiazole => 4-Methyl-5-(2-phosphooxyethyl)thiazole. ATP + 5-(2-Hydroxyethyl)-4-methylthiazole <=> ADP + 4-Methyl-5-(2-phosphooxyethyl)thiazole (R04448, EC 2.7.1.50). Catalysed by hydroxyethylthiazole kinase: A6048_16440.
2) New starting compound: 4-Amino-5-hydroxymethyl-2-methylpyrimidine => 4-Amino-2-methyl-5-(phosphooxymethyl)pyrimidine. ATP + 4-Amino-5-hydroxymethyl-2-methylpyrimidine <=> ADP + 4-Amino-2-methyl-5-(phosphooxymethyl)pyrimidine (R03471, EC 2.7.1.49). Catalysed by hydroxymethylpyrimidine/phosphomethylpyrimidine kinase: A6048_07075.
3) 4-Amino-2-methyl-5-(phosphooxymethyl)pyrimidine => 4-Amino-5-hydroxymethyl-2-methylpyrimidine diphosphate. ATP + 4-Amino-2-methyl-5-(phosphooxymethyl)pyrimidine <=> ADP + 4-Amino-5-hydroxymethyl-2-methylpyrimidine diphosphate (R04509, EC 2.7.4.7). Catalysed by hydroxymethylpyrimidine/phosphomethylpyrimidine kinase: A6048_07075.
4) 4-Amino-5-hydroxymethyl-2-methylpyrimidine diphosphate + 4-Methyl-5-(2-phosphooxyethyl)thiazole => Thiamin monophosphate. 4-Amino-5-hydroxymethyl-2-methylpyrimidine diphosphate + 4-Methyl-5-(2-phosphooxyethyl)thiazole <=> Diphosphate + Thiamin monophosphate (R03223, EC 2.5.1.3). Catalysed by thiamine-phosphate pyrophosphorylase: A6048_14725, A6048_16445.

Thiamine biosynthesis, prokaryotes, AIR (+ DXP/glycine) => TMP/TPP (module M00895, partly present):
1) Sulfur-carrier protein => Adenylyl-[sulfur-carrier protein]. Reaction R07459. No gene is listed for this step.
2) Adenylyl-[sulfur-carrier protein] => Thiocarboxy-[sulfur-carrier protein]. Reaction R07461. No gene is listed for this step.
3) New starting compound: Glycine => Iminoglycine. Glycine + Oxygen <=> Iminoglycine + Hydrogen peroxide (R07463, EC 1.4.3.19). Catalysed by glycine oxidase: A6048_14720.
4) 1-Deoxy-D-xylulose 5-phosphate + Iminoglycine + Thiocarboxy-[sulfur-carrier protein] => 2-[(2R,5Z)-2-Carboxy-4-methylthiazol-5(2H)-ylidene]ethyl phosphate. 1-Deoxy-D-xylulose 5-phosphate + Iminoglycine + Thiocarboxy-[sulfur-carrier protein] <=> 2-[(2R,5Z)-2-Carboxy-4-methylthiazol-5(2H)-ylidene]ethyl phosphate + Sulfur-carrier protein + 2 H2O (R10247, EC 2.8.1.10). Catalysed by thiazole synthase: thiG (A6048_14710).
5) 2-[(2R,5Z)-2-Carboxy-4-methylthiazol-5(2H)-ylidene]ethyl phosphate => 2-(2-Carboxy-4-methylthiazol-5-yl)ethyl phosphate. Reaction R09977. No gene is listed for this step.
6) New starting compound: Aminoimidazole ribotide => 4-Amino-2-methyl-5-(phosphooxymethyl)pyrimidine. Aminoimidazole ribotide + S-Adenosyl-L-methionine <=> 4-Amino-2-methyl-5-(phosphooxymethyl)pyrimidine + 5'-Deoxyadenosine + L-Methionine + Formate + CO (R03472, EC 4.1.99.17). Catalysed by phosphomethylpyrimidine synthase: A6048_14690.
7) 4-Amino-2-methyl-5-(phosphooxymethyl)pyrimidine => 4-Amino-5-hydroxymethyl-2-methylpyrimidine diphosphate. Reaction R04509 (A6048_07075), as in step 3 of module M00899.
8) 4-Amino-5-hydroxymethyl-2-methylpyrimidine diphosphate + 2-(2-Carboxy-4-methylthiazol-5-yl)ethyl phosphate => Thiamin monophosphate. 4-Amino-5-hydroxymethyl-2-methylpyrimidine diphosphate + 2-(2-Carboxy-4-methylthiazol-5-yl)ethyl phosphate <=> Thiamin monophosphate + Diphosphate + CO2 (R10712, EC 2.5.1.3). Catalysed by thiamine-phosphate pyrophosphorylase: A6048_14725, A6048_16445.
9) Thiamin monophosphate => Thiamin diphosphate. ATP + Thiamin monophosphate <=> ADP + Thiamin diphosphate (R00617, EC 2.7.4.16). Catalysed by thiamine-monophosphate kinase: A6048_09510.

Further reactions:
- Thiamin monophosphate => Thiamine. Thiamin monophosphate + H2O <=> Thiamine + Orthophosphate (R02135, EC 3.1.3.100). Catalysed by ribosome biogenesis GTPase / thiamine phosphate phosphatase: A6048_04715.
- Thiamin diphosphate => Thiamin monophosphate. Thiamin diphosphate + H2O <=> Thiamin monophosphate + Orthophosphate (R00615, EC 3.6.1.-). Catalysed by ribosome biogenesis GTPase / thiamine phosphate phosphatase: A6048_04715.
- Thiamin diphosphate => Thiamin triphosphate. Thiamin diphosphate + ADP <=> Thiamin triphosphate + AMP (R11319, EC 2.7.4.3). Catalysed by adenylate kinase: A6048_12335.
- Thiamine => 4-Amino-5-hydroxymethyl-2-methylpyrimidine + 5-(2-Hydroxyethyl)-4-methylthiazole. Thiamine + H2O <=> 4-Amino-5-hydroxymethyl-2-methylpyrimidine + 5-(2-Hydroxyethyl)-4-methylthiazole + H+ (R02133, EC 3.5.99.2). Catalysed by thiaminase (transcriptional activator TenA): A6048_00760.
- 4-Amino-5-aminomethyl-2-methylpyrimidine => 4-Amino-5-hydroxymethyl-2-methylpyrimidine. 4-Amino-5-aminomethyl-2-methylpyrimidine + H2O <=> 4-Amino-5-hydroxymethyl-2-methylpyrimidine + Ammonia (R09993, EC 3.5.99.2). Catalysed by thiaminase (transcriptional activator TenA): A6048_00760.
- D-Glyceraldehyde 3-phosphate + Pyruvate => 1-Deoxy-D-xylulose 5-phosphate. Pyruvate + D-Glyceraldehyde 3-phosphate <=> 1-Deoxy-D-xylulose 5-phosphate + CO2 (R05636, EC 2.2.1.7). Catalysed by 1-deoxy-D-xylulose-5-phosphate synthase: A6048_08955.
- [Enzyme]-cysteine + L-Cysteine => [Enzyme]-S-sulfanylcysteine. [Enzyme]-cysteine + L-Cysteine <=> [Enzyme]-S-sulfanylcysteine + L-Alanine (R07460, EC 2.8.1.7). Catalysed by cysteine desulfurase: A6048_09735.

Modules complete in this genome:
- Thiamine salvage pathway, HMP/HET => TMP (M00899)
